Proline biosynthesis in Actinacidiphila bryophytorum DS3

Genome GCF_024927965.1 (Actinomycetota); 4 of 4 orthologous groups present.

- ProB, Glutamate 5-kinase (COG0263; EC 2.7.2.11): NYE86_RS06835 (WP_259442717.1, 371 aa)
- ProA, Gamma-glutamyl phosphate reductase (COG0014; EC 1.2.1.41): NYE86_RS06845 (WP_259437959.1, 428 aa)
- ProC, Pyrroline-5-carboxylate reductase (COG0345; EC 1.5.1.2): NYE86_RS32475 (WP_259442068.1, 269 aa)
- OCDMu, Ornithine cyclodeaminase (COG2423; EC 4.3.1.12): NYE86_RS20170 (WP_259440116.1, 316 aa)
